Pathway: Biotin metabolism - Anneissia japonica (feather star)
KEGG pathway ajc00780
Organism: Anneissia japonica (feather star) (Eukaryotes > Animals > other Deuterostomes > Echinoderms)
Genes are placed on KEGG's reference pathway by orthology. The organism may not use every step.
Class: Metabolism > Metabolism of cofactors and vitamins

Reactions
* Malonyl-[acp] methyl ester => 3-Ketoglutaryl-[acp] methyl ester. Malonyl-[acp] methyl ester + Malonyl-[acyl-carrier protein] <=> 3-Ketoglutaryl-[acp] methyl ester + CO2 + Acyl-carrier protein (R10115, EC 2.3.1.179). Catalysed by 3-oxoacyl-[acyl-carrier-protein] synthase II: 117118636.
* Glutaryl-[acp] methyl ester => 3-Ketopimeloyl-[acp] methyl ester. Glutaryl-[acp] methyl ester + Malonyl-[acyl-carrier protein] <=> 3-Ketopimeloyl-[acp] methyl ester + CO2 + Acyl-carrier protein (R10119, EC 2.3.1.179). Catalysed by 3-oxoacyl-[acyl-carrier-protein] synthase II: 117118636.
